Photorespiration

Organism: Nicotiana attenuata
Source: Plant Reactome R-NAT-1119312; GO: photorespiration (GO:0009853)

Inferred computationally, by protein orthology, from the curated rice pathway; names of forms and residue numbers follow that pathway's proteins.

Parent pathway: Metabolism and regulation

Steps (the source gives no order; links and order are inferred where one step's product is used by another):

Reaction 1: glycolate+O2 -> glyoxylate+H2O2
Equation: glycolate -> glyoxylate
Location: peroxisomal matrix
Catalysed by: Homologues of Glycolate oxidase, (S)-2-hydroxy-acid oxidase activity (EC 1.1.3.15)
Where:
  Homologues of Glycolate oxidase = any of GOX_0, GOX_3
Leads to: step 4, step 2

Reaction 2: serine+glyoxylate -> glycine+hydroxypyruvate
Equation: L-Ser + glyoxylate -> hydroxypyruvate + Gly
Location: peroxisomal matrix
Catalysed by: Homologues of SGAT, L-serine:glyoxylate transaminase activity (EC 2.6.1.45)
Where:
  L-Ser = L-serine
  hydroxypyruvate = 3-hydroxypyruvic acid
  Gly = glycine
  Homologues of SGAT = any of AGT1_1, AGT1_0
Leads to: step 3

Reaction 3: hydroxypyruvate+NADH -> glycerate+NAD+
Equation: hydroxypyruvate + NADH -> glycerate + NAD+
Location: peroxisomal matrix
Catalysed by: HPR, hydroxypyruvate reductase (NADH) activity (EC 1.1.1.29)
Where:
  glycerate = D-glyceric acid

Reaction 4: glyoxylate+glutamate -> glycine+alpha-ketoglutarate
Equation: L-Glu + glyoxylate -> Gly + 2OG
Location: peroxisomal matrix
Catalysed by: Homologues of GGAT, glycine:2-oxoglutarate transaminase activity (EC 2.6.1.4)
Where:
  L-Glu = L-glutamic acid
  2OG = 2-oxoglutarate(2-)
  Homologues of GGAT = any of LOC109213708, GGAT2_1

Reaction 5: D-ribulose-1,5-bisphosphate+O2 -> 2-phosphoglycolate+3-phosphoglycerate
Equation: D-ribulose-1,5-bisphosphate + O2 -> 2-phosphoglycolate + 3PG
Location: chloroplast
Catalysed by: RuBisCO, ribulose-bisphosphate carboxylase activity (EC 4.1.1.39)
Where:
  D-ribulose-1,5-bisphosphate = D-ribose 1,5-bisphosphate
  2-phosphoglycolate = 2-phosphoglycolic acid
  3PG = 3-phosphonato-D-glycerate(3-)
  RuBisCO = complex of rbcS, Ghost homologue of rbcL
  rbcS = any of Homologues of rbcS, RBCS_1
  Homologues of rbcS = any of RBS2_0, RBS2_2, rbcS, RBS2_1, RBS2_3
Leads to: step 6

Reaction 6: 2-phosphoglycolate+H2O -> glycolate+phosphate
Equation: 2-phosphoglycolate + H2O -> glycolate + phosphate
Location: chloroplast
Catalysed by: PGLP2, phosphoglycolate phosphatase activity (EC 3.1.3.18)
Where:
  glycolate = glycolic acid

Reaction 7: glycine+5,10-CH2-THF -> serine+THF
Equation: Gly + 5,10-methylene-THF -> L-Ser + THF
Location: mitochondrial matrix
Where:
  5,10-methylene-THF = (6R)-5,10-methylenetetrahydrofolate(2-)
  THF = (6S)-5,6,7,8-tetrahydrofolate(2-)
Leads to: step 8

Reaction 8: glycine+NAD+THF -> 5,10-ch2-THF+CO2+NH3+NADH
Equation: Gly + NAD+ + THF -> 5,10-methylene-THF + CO2 + NADH + NH3
Location: mitochondrial matrix
Catalysed by: GDC, glycine dehydrogenase (decarboxylating) activity (EC 1.4.4.2)
Where:
  GDC = complex of Homologues of GDC-H, Homologues of 2-oxoglutarate dehydrogenase, GDCSP, GDCST
  Homologues of GDC-H = any of GDH2_1, GDH2_0
  Homologues of 2-oxoglutarate dehydrogenase = any of LPD1, LPD
Leads to: step 7

Reaction 9: glycerate+ATP -> 3-phosphoglycerate+ADP
Equation: glycerate + ATP -> ADP + 3PG
Location: chloroplast

Members (20): AGT1_0, AGT1_1, GDCSP, GDCST, GDH2_0, GDH2_1, GGAT2_1, GOX_0, GOX_3, HPR, LOC109213708, LPD, LPD1, PGLP2, RBCS_1, RBS2_0, RBS2_1, RBS2_2, RBS2_3, rbcS